A KEGG organism pathway
Organism: Python bivittatus (Burmese python) (Eukaryotes > Animals > Reptiles > Squamata)
Genes are placed on KEGG's reference pathway by orthology. The organism may not use every step.

## Interactions and regulation (reference wiring, genes placed by orthology)
* PAN2 binds PAN3.
* PABPC4/PABPC1L/PABPC1 binds BTG1 group (BTG1, TOB1, TOB2, BTG2, BTG4, 103067266 [TOB]).
* PABPC4/PABPC1L/PABPC1 activates PAN3 by binding.
* PABPC4/PABPC1L/PABPC1 activates CNOT7/CNOT8.

## Genes
* PFKP (103057157): ATP-dependent 6-phosphofructokinase, platelet type isoform X1 [K00850; EC 2.7.1.11]
* PFKM (103060610): ATP-dependent 6-phosphofructokinase, muscle type isoform X1 [K00850; EC 2.7.1.11]
* PFKL (103066855): ATP-dependent 6-phosphofructokinase, liver type [K00850; EC 2.7.1.11]
* PNPT1 (103065365): polyribonucleotide nucleotidyltransferase 1, mitochondrial [K00962; EC 2.7.7.8]
* PARN (103052772): poly(A)-specific ribonuclease PARN isoform X3 [K01148; EC 3.1.13.4]
* 103065585: poly(A)-specific ribonuclease PNLDC1 [K01148; EC 3.1.13.4]
* PNLDC1 (112542099): poly(A)-specific ribonuclease PNLDC1 [K01148; EC 3.1.13.4]
* ENO3 (103048343): beta-enolase [K01689; EC 4.2.1.11]
* ENO1 (103066218): alpha-enolase isoform X1 [K01689; EC 4.2.1.11]
* ENO2 (103067661): gamma-enolase [K01689; EC 4.2.1.11]
* TENT4A (103065100): non-canonical poly(A) RNA polymerase PAPD7 isoform X1 [K03514; EC 2.7.7.19]
* TENT4B (103066949): non-canonical poly(A) RNA polymerase PAPD5 [K03514; EC 2.7.7.19]
* EXOSC9 (103067638): exosome complex component RRP45 [K03678]
* EXOSC2 (103065665): exosome complex component RRP4 [K03679]
* HSPA9 (103053418): stress-70 protein, mitochondrial [K04043]
* HSPD1 (103059132): 60 kDa heat shock protein, mitochondrial [K04077; EC 5.6.1.7]
* EXOSC1 (103052572): exosome complex component CSL4 [K07573]
* CNOT4 (103050811): CCR4-NOT transcription complex subunit 4 isoform X2 [K10643; EC 2.3.2.27]
* PAN2 (103065550): PAN2-PAN3 deadenylation complex catalytic subunit PAN2 [K12571; EC 3.1.13.4]
* PAN3 (103048681): PAB-dependent poly(A)-specific ribonuclease subunit 3 [K12572]
* CNOT3 (103065752): CCR4-NOT transcription complex subunit 3 [K12580]
* CNOT7 (103051879): CCR4-NOT transcription complex subunit 7/8 [K12581]
* CNOT8 (103061421): CCR4-NOT transcription complex subunit 7/8 [K12581]
* DCPS (103066095): m7GpppX diphosphatase [K12584; EC 3.6.1.59]
* DIS3 (103060215): exosome complex exonuclease DIS3/RRP44 [K12585; EC 3.1.13.-]
* EXOSC8 (103052220): exosome complex component RRP43 [K12586]
* EXOSC7 (103048836): exosome complex component RRP42 [K12589]
* EXOSC5 (103048271): exosome complex component RRP46 [K12590]
* EXOSC10 (103060586): exosome complex exonuclease RRP6 [K12591; EC 3.1.13.-]
* C1D (103053199): exosome complex protein LRP1 [K12592]
* MPHOSPH6 (103058779): M-phase phosphoprotein 6, animal type [K12593]
* ZCCHC7 (103048933): protein AIR1/2 [K12597]
* MTREX (103050278): exosome RNA helicase MTR4 isoform X1 [K12598; EC 5.6.2.6]
* SKIC2 (103061290): helicase SKI2W [K12599; EC 5.6.2.6]
* SKIC3 (103066835): superkiller protein 3 [K12600]
* SKIC8 (103068279): WD repeat-containing protein 61 [K12602]
* CNOT6 (103060122): CCR4-NOT transcription complex subunit 6 [K12603; EC 3.1.13.4]
* CNOT6L (103064231): CCR4-NOT transcription complex subunit 6-like [K12603; EC 3.1.13.4]
* CNOT2 (103058796): CCR4-NOT transcription complex subunit 2 [K12605]
* CNOT9 (103051119): CCR4-NOT transcription complex subunit 9 [K12606]
* CNOT10 (103055729): CCR4-NOT transcription complex subunit 10 [K12607]
* DCP1A (103062767): mRNA-decapping enzyme 1A [K12610; EC 3.-.-.-]
* DCP1B (103062843): mRNA-decapping enzyme 1B [K12611; EC 3.-.-.-]
* DCP2 (103061512): m7GpppN-mRNA hydrolase isoform X1 [K12613; EC 3.6.1.62]
* DDX6 (103065879): probable ATP-dependent RNA helicase DDX6 [K12614; EC 5.6.2.7]
* EDC3 (103051749): enhancer of mRNA-decapping protein 3 [K12615]
* EDC4 (103050187): enhancer of mRNA-decapping protein 4 [K12616]
* PATL1 (103061375): DNA topoisomerase 2-associated protein PAT1 [K12617]
* XRN1 (103066866): 5'-3' exoribonuclease 1 [K12618; EC 3.1.13.-]
* XRN2 (103063230): 5'-3' exoribonuclease 2 [K12619; EC 3.1.13.-]
* LSM1 (103064943): U6 snRNA-associated Sm-like protein LSm1 [K12620]
* LSM2 (103061523): U6 snRNA-associated Sm-like protein LSm2 [K12621]
* LSM3 (103056626): U6 snRNA-associated Sm-like protein LSm3 [K12622]
* LSM4 (103051378): U6 snRNA-associated Sm-like protein LSm4 [K12623]
* LSM5 (103067697): U6 snRNA-associated Sm-like protein LSm5 [K12624]
* LSM6 (103060231): U6 snRNA-associated Sm-like protein LSm6 [K12625]
* LSM7 (103055404): U6 snRNA-associated Sm-like protein LSm7 [K12626]
* LSM8 (103056850): U6 snRNA-associated Sm-like protein LSm8 [K12627]
* PABPC4 (103048958): polyadenylate-binding protein [K13126]
* PABPC1L (103055042): polyadenylate-binding protein [K13126]
* PABPC1 (103058426): polyadenylate-binding protein 1 isoform X1 [K13126]
* DHX36 (103055615): ATP-dependent RNA helicase DHX36 isoform X1 [K14442; EC 5.6.2.6]
* BTG1 (103050428): protein Tob/BTG [K14443]
* TOB1 (103060040): protein Tob/BTG [K14443]
* TOB2 (103061733): protein Tob/BTG [K14443]
* BTG2 (103062620): protein Tob/BTG [K14443]
* BTG4 (103067186): protein Tob/BTG [K14443]
* 103067266: protein Tob/BTG [K14443]
* NUDT16 (103066411): U8 snoRNA-decapping enzyme [K16855; EC 3.6.1.62, 3.6.1.64]
* DIS3L (103050840): DIS3-like exonuclease 1 [K18681; EC 3.1.13.-]

This pathway is RNA degradation - Python bivittatus (Burmese python).
KEGG pathway pbi03018
Class: Genetic Information Processing > Folding, sorting and degradation
